Pyridoxine 5'-phosphate biosynthesis in Spirosoma rhododendri

Class: Cofactor biosynthesis. Proteins placed by automatic annotation (unreviewed entries).

Sub-pathway: pyridoxine 5'-phosphate from D-erythrose 4-phosphate
Step 5 of 5: pyridoxine 5'-phosphate synthase (EC 2.6.99.2). Genes: pdxJ (HH216_07765, A0A7L5DLC6)
  3-amino-2-oxopropyl phosphate + 1-deoxy-D-xylulose 5-phosphate = pyridoxine 5'-phosphate + phosphate + 2 H2O + H(+) [RHEA:15265]
